# Pyrimidine metabolism - Flavobacterium oryzagri
KEGG pathway flk00240
Organism: Flavobacterium oryzagri (Prokaryotes > Bacteria > Bacteroidota > Flavobacterium)
Projected from a reference pathway through KEGG orthologs, so not all of it need apply to this organism.
Only part of this genome's gene assignments is listed here.
Class: Metabolism > Nucleotide metabolism

Reactions:
  L-Glutamine => Carbamoyl phosphate. 2 ATP + L-Glutamine + HCO3- + H2O <=> 2 ADP + Orthophosphate + L-Glutamate + Carbamoyl phosphate (R00575, EC 6.3.5.5). Catalysed by carbamoyl-phosphate synthase large subunit: carB (SCB73_02525); carbamoyl-phosphate synthase small subunit: carA (SCB73_03995).
  Orotate + 5-Phospho-alpha-D-ribose 1-diphosphate <=> Orotidine 5'-phosphate. Orotidine 5'-phosphate + Diphosphate <=> Orotate + 5-Phospho-alpha-D-ribose 1-diphosphate (R01870, EC 2.4.2.10). Catalysed by orotate phosphoribosyltransferase: pyrE (SCB73_14750).
  Orotidine 5'-phosphate => UMP. Orotidine 5'-phosphate <=> UMP + CO2 (R00965, EC 4.1.1.23). Catalysed by orotidine-5'-phosphate decarboxylase: pyrF (SCB73_13165).
  dUTP => dUMP. dUTP + H2O <=> dUMP + Diphosphate (R02100, EC 3.6.1.23). Catalysed by dUTP diphosphatase: dut (SCB73_07060).
  UMP <=> UDP. ATP + UMP <=> ADP + UDP (R00158, EC 2.7.4.22). Catalysed by uridylate kinase: pyrH (SCB73_05105).
  Uridine => UMP. ATP + Uridine <=> ADP + UMP (R00964, EC 2.7.1.48). Catalysed by uridine kinase: udk (SCB73_01995).
  Uridine => UMP. UTP + Uridine <=> UDP + UMP (R00967). Catalysed by uridine kinase: udk.
  Uridine => UMP. GTP + Uridine <=> GDP + UMP (R00968, EC 2.7.1.48). Catalysed by uridine kinase: udk.
  Uridine => UMP. ITP + Uridine <=> IDP + UMP (R00970). Catalysed by uridine kinase: udk.
  Uridine => UMP. dGTP + Uridine <=> dGDP + UMP (R01880). Catalysed by uridine kinase: udk.
  Uridine => UMP. dTTP + Uridine <=> dTDP + UMP (R02097). Catalysed by uridine kinase: udk.
  Uridine => UMP. dCTP + Uridine <=> dCDP + UMP (R02327). Catalysed by uridine kinase: udk.
  Uridine => UMP. dUTP + Uridine <=> dUDP + UMP (R02332). Catalysed by uridine kinase: udk.
  Cytidine => CMP. ATP + Cytidine <=> ADP + CMP (R00513, EC 2.7.1.48). Catalysed by uridine kinase: udk.
  Cytidine => CMP. UTP + Cytidine <=> UDP + CMP (R00516). Catalysed by uridine kinase: udk.
  Cytidine => CMP. GTP + Cytidine <=> GDP + CMP (R00517, EC 2.7.1.48). Catalysed by uridine kinase: udk.
  Cytidine => CMP. dATP + Cytidine <=> dADP + CMP (R01548). Catalysed by uridine kinase: udk.
  Cytidine => CMP. dGTP + Cytidine <=> dGDP + CMP (R02091). Catalysed by uridine kinase: udk.
  Cytidine => CMP. dCTP + Cytidine <=> dCDP + CMP (R02371). Catalysed by uridine kinase: udk.
  Cytidine => CMP. dUTP + Cytidine <=> dUDP + CMP (R02372). Catalysed by uridine kinase: udk.
